Galactarate degradation in Rouxiella aceris

Class: Carbohydrate acid metabolism. Proteins placed by automatic annotation (unreviewed entries).

Sub-pathway: D-glycerate from galactarate
Step 1 of 3: galactarate dehydratase (EC 4.2.1.42). Genes: garD (GW590_13240, A0A848MNZ3)
  galactarate = 5-dehydro-4-deoxy-D-glucarate + H2O [RHEA:16005]
Step 2 of 3: 2-dehydro-3-deoxyglucarate aldolase (EC 4.1.2.20). Genes: garL (GW590_13250, A0A848MKQ9)
  2-dehydro-3-deoxy-D-glucarate = 2-hydroxy-3-oxopropanoate + pyruvate [RHEA:10268]
  5-dehydro-4-deoxy-D-glucarate = 2-hydroxy-3-oxopropanoate + pyruvate [RHEA:27726]
  D-glyceraldehyde + pyruvate = 2-dehydro-3-deoxy-L-galactonate [RHEA:80055]
Step 3 of 3: 2-hydroxy-3-oxopropionate reductase (EC 1.1.1.60). Genes: garR (GW590_13255, A0A848MHW9)
  (R)-glycerate + NAD(+) = 2-hydroxy-3-oxopropanoate + NADH + H(+) [RHEA:18845]
  (R)-glycerate + NADP(+) = 2-hydroxy-3-oxopropanoate + NADPH + H(+) [RHEA:18841]
